One subsystem of KBase model GCF_000020065.1, a genome-scale metabolic model of Metamycoplasma arthritidis 158L3-1: 13 reactions.
The model file names no subsystems; reactions are grouped by the subsystem or pathway that their identifiers have in BiGG, VMH, KEGG or MetaCyc, so a group may be only a fragment of its pathway.

1. 1-hydroxy-2-methyl-2-(E)-butenyl 4-diphosphate reductase (dmpp), EC 1.17.1.2
   NADH + H+ + 1-Hydroxy-2-methyl-2-butenyl 4-diphosphate → H2O + NAD + DMAPP  (cytosol)

2. Dimethylallyl-diphosphate:isopentenyl-diphosphate, EC 2.5.1.1
   Isopentenyldiphosphate + DMAPP → PPi + H+ + Geranyldiphosphate  (cytosol)

3. Geranyl-diphosphate:isopentenyl-diphosphate geranyltrans-transferase, EC 2.5.1.10
   Isopentenyldiphosphate + Geranyldiphosphate → PPi + H+ + Farnesyldiphosphate  (cytosol)

4. Undecaprenyl diphosphate synthase, EC 2.5.1.31
   8 Isopentenyldiphosphate + Farnesyldiphosphate → 8 PPi + 8 H+ + Bactoprenyl diphosphate  (cytosol)

5. (2E,6E)-farnesyl-diphosphate:isopentenyl-diphosphate farnesyltranstransferase (adding 3 isopentenyl units), EC 2.5.1.83
   3 Isopentenyldiphosphate + Farnesyldiphosphate → 3 PPi + 3 H+ + all-trans-Hexaprenyl diphosphate  (cytosol)

6. 1-Deoxy-D-xylulose-5-phosphate isomeroreductase, EC 1.1.1.267
   NADPH + H+ + 1-deoxy-D-xylulose5-phosphate → NADP + 2-C-methyl-D-erythritol4-phosphate  (cytosol)

7. CTP: 2-C-Methyl-D-erythritol 4-phosphate cytidylyltransferase, EC 2.7.7.60
   CTP + 2-C-methyl-D-erythritol4-phosphate → PPi + 4--cytidine5-diphospho-2-C-methyl-D-erythritol  (cytosol)

8. ATP:4-(Cytidine 5'-diphospho)-2-C-methyl-D-erythritol 2-phosphotransferase, EC 2.7.1.148
   ATP + 4--cytidine5-diphospho-2-C-methyl-D-erythritol → ADP + H+ + 2-phospho-4--cytidine5-diphospho-2-C-methyl-D-erythritol  (cytosol)

9. 2-Phospho-4-(cytidine 5'-diphospho)-2-C-methyl-D-erythritol CMP-lyase (cyclizing), EC 4.6.1.12
   2-phospho-4--cytidine5-diphospho-2-C-methyl-D-erythritol → CMP + 2-C-methyl-D-erythritol2-4-cyclodiphosphate  (cytosol)

10. (R)-Mevalonate:NADP+ oxidoreductase (CoA acylating), EC 1.1.1.34
   2 NADPH + 2 H+ + HMG-CoA → 2 NADP + CoA + Mevalonic acid  (cytosol)

11. ATP:(R)-mevalonate 5-phosphotransferase, EC 2.7.1.36
   ATP + Mevalonic acid → ADP + H+ + 5-phosphomevalonate  (cytosol)

12. ATP:(R)-5-phosphomevalonate phosphotransferase, EC 2.7.4.2
   ATP + H+ + 5-phosphomevalonate → ADP + 5-diphosphomevalonate  (cytosol)

13. ATP:(R)-5-diphosphomevalonate carboxy-lyase (adding ATP; isopentenyl-diphosphate-forming), EC 4.1.1.33
   ATP + 5-diphosphomevalonate → ADP + Phosphate + CO2 + Isopentenyldiphosphate  (cytosol)

Subsystem: Terpenoid backbone biosynthesis